A KEGG organism pathway
Organism: Paraburkholderia atlantica CCGE1002 (Prokaryotes > Bacteria > Betaproteobacteria > Paraburkholderia)
Genes are placed on KEGG's reference pathway by orthology. The organism may not use every step.

Genes:
- BC1002_2231: ribosomal protein S1 [K02945]
- BC1002_1773: ribosomal protein S2 [K02967]
- BC1002_2891: ribosomal protein S3 [K02982]
- BC1002_2872: ribosomal protein S4 [K02986]
- BC1002_2880: ribosomal protein S5 [K02988]
- BC1002_1358: ribosomal protein S6 [K02990]
- BC1002_2901: ribosomal protein S7 [K02992]
- BC1002_2883: ribosomal protein S8 [K02994]
- BC1002_2620: ribosomal protein S9 [K02996]
- BC1002_2898: ribosomal protein S10 [K02946]
- BC1002_2873: 30S ribosomal protein S11 [K02948]
- BC1002_2902: ribosomal protein S12 [K02950]
- BC1002_2874: 30S ribosomal protein S13 [K02952]
- BC1002_2884: ribosomal protein S14 [K02954]
- BC1002_0951: ribosomal protein S15 [K02956]
- BC1002_2207: ribosomal protein S16 [K02959]
- BC1002_2888: 30S ribosomal protein S17 [K02961]
- BC1002_1360: ribosomal protein S18 [K02963]
- BC1002_2893: ribosomal protein S19 [K02965]
- BC1002_2461: ribosomal protein S20 [K02968]
- BC1002_2344: ribosomal protein S21 [K02970]
- BC1002_3064: ribosomal protein S21 [K02970]
- BC1002_5276: ribosomal protein S21 [K02970]
- BC1002_2908: ribosomal protein L1 [K02863]
- BC1002_2894: ribosomal protein L2 [K02886]
- BC1002_2897: 50S ribosomal protein L3 [K02906]
- BC1002_2896: ribosomal protein L4/L1e [K02926]
- BC1002_2885: ribosomal protein L5 [K02931]
- BC1002_2882: ribosomal protein L6 [K02933]
- BC1002_2906: ribosomal protein L7/L12 [K02935]
- BC1002_1361: ribosomal protein L9 [K02939]
- BC1002_2907: ribosomal protein L10 [K02864]
- BC1002_2909: ribosomal protein L11 [K02867]
- BC1002_2621: ribosomal protein L13 [K02871]
- BC1002_2887: ribosomal protein L14 [K02874]
- BC1002_2878: ribosomal protein L15 [K02876]
- BC1002_2890: ribosomal protein L16 [K02878]
- BC1002_2870: ribosomal protein L17 [K02879]
- BC1002_2881: ribosomal protein L18 [K02881]
- BC1002_2204: ribosomal protein L19 [K02884]
- BC1002_1997: ribosomal protein L20 [K02887]
- BC1002_2705: ribosomal protein L21 [K02888]
- BC1002_2892: ribosomal protein L22 [K02890]
- BC1002_2895: Ribosomal protein L25/L23 [K02892]
- BC1002_2886: ribosomal protein L24 [K02895]
- BC1002_0309: ribosomal 5S rRNA E-loop binding protein Ctc/L25/TL5 [K02897]
- BC1002_2704: ribosomal protein L27 [K02899]
- BC1002_2391: ribosomal protein L28 [K02902]
- BC1002_2889: ribosomal protein L29 [K02904]
- BC1002_2879: ribosomal protein L30 [K02907]
- BC1002_1390: ribosomal protein L31 [K02909]
- BC1002_2145: ribosomal protein L32 [K02911]
- BC1002_2392: ribosomal protein L33 [K02913]
- BC1002_3185: ribosomal protein L34 [K02914]
- BC1002_1998: ribosomal protein L35 [K02916]
- BC1002_2875: ribosomal protein L36 [K02919]
- BC1002_R0058: 16S ribosomal RNA [K01977]
- BC1002_R0070: 16S ribosomal RNA [K01977]
- BC1002_R0083: 16S ribosomal RNA [K01977]
- BC1002_R0088: 16S ribosomal RNA [K01977]
- BC1002_R0068: 16S ribosomal RNA [K01977]
- BC1002_R0075: 16S ribosomal RNA [K01977]
- BC1002_R0011: 16S ribosomal RNA [K01977]
- BC1002_R0014: 23S ribosomal RNA [K01980]
- BC1002_R0091: 23S ribosomal RNA [K01980]
- BC1002_R0073: 23S ribosomal RNA [K01980]
- BC1002_R0078: 23S ribosomal RNA [K01980]
- BC1002_R0055: 23S ribosomal RNA [K01980]
- BC1002_R0086: 23S ribosomal RNA [K01980]
- BC1002_R0065: 23S ribosomal RNA [K01980]
- BC1002_R0015: 5S ribosomal RNA [K01985]
- BC1002_R0074: 5S ribosomal RNA [K01985]
- BC1002_R0092: 5S ribosomal RNA [K01985]
- BC1002_R0054: 5S ribosomal RNA [K01985]
- BC1002_R0079: 5S ribosomal RNA [K01985]
- BC1002_R0064: 5S ribosomal RNA [K01985]
- BC1002_R0087: 5S ribosomal RNA [K01985]

Name of this pathway: Ribosome - Paraburkholderia atlantica CCGE1002
KEGG pathway bge03010
Class: Genetic Information Processing > Translation
